Protein export - Dryobates pubescens (Downy woodpecker)
KEGG pathway dpub03060
Organism: Dryobates pubescens (Downy woodpecker) (Eukaryotes > Animals > Birds > other Telluraves)
The steps and any description are KEGG's general ones. This genome's genes are matched to them by orthology.
Class: Genetic Information Processing > Folding, sorting and degradation

The protein export is the active transport of proteins from the cytoplasm to the exterior of the cell, or to the periplasmic compartment in Gram-negative bacteria. The sec dependent pathway is the general protein export system that transports newly synthesized proteins into or across the cell membrane. The translocation channel is formed from a conserved trimeric membrane protein complex, called the Sec61/SecY complex. The twin-arginine translocation (Tat) pathway is another protein transport system that transports folded proteins in bacteria, archaea, and chloroplasts. Many Tat systems comprise three functionally different membrane proteins, TatA, TatB, and TatC, but TatA and TatE seem to have overlapping functions, with TatA having by far the more important role.

Genes
SRP54 (104302471): signal recognition particle 54 kDa protein isoform X1 [K03106; EC 3.6.5.4]
SEC61A2 (104300076): protein transport protein Sec61 subunit alpha isoform 2 [K10956]
SEC61A1 (104308818): protein transport protein Sec61 subunit alpha isoform 1 isoform X1 [K10956]
SEC61B (104306077): protein transport protein Sec61 subunit beta [K09481]
SEC61G (104298254): protein transport protein Sec61 subunit gamma [K07342]
SEC62 (104301918): translocation protein SEC62 [K12275]
SEC63 (104296603): translocation protein SEC63 homolog isoform X1 [K09540]
HSPA5 (104306564): 78 kDa glucose-regulated protein [K09490; EC 5.6.1.10]
SRP9 (104300916): signal recognition particle 9 kDa protein [K03109]
SRP14 (104306858): signal recognition particle 14 kDa protein [K03104]
SRP72 (104298621): signal recognition particle subunit SRP72 [K03108]
SRP68 (104297912): signal recognition particle subunit SRP68 [K03107]
SRP19 (104296275): signal recognition particle 19 kDa protein [K03105]
SRPRA (104308045): signal recognition particle receptor subunit alpha [K13431]
SRPRB (104299305): signal recognition particle receptor subunit beta [K12272]
GET4 (104307667): Golgi to ER traffic protein 4 homolog [K23387]
SGTA (104299069): small glutamine-rich tetratricopeptide repeat-containing protein alpha [K16365]
GET1 (104305017): tail-anchored protein insertion receptor WRB [K22384]
TMEM208 (104299857): transmembrane protein 208 [K27164]
SPCS1 (104300402): signal peptidase complex subunit 1 [K12946; EC 3.4.-.-]
SPCS2 (104305595): signal peptidase complex subunit 2 [K12947; EC 3.4.-.-]
SPCS3 (104296539): signal peptidase complex subunit 3 [K12948; EC 3.4.-.-]
SEC11A (104306222): signal peptidase complex catalytic subunit SEC11A [K13280; EC 3.4.21.89]
SEC11C (104306254): signal peptidase complex catalytic subunit SEC11C [K13280; EC 3.4.21.89]
IMMP1L (104301004): mitochondrial inner membrane protease subunit 1 [K09647; EC 3.4.21.-]
IMMP2L (104303070): mitochondrial inner membrane protease subunit 2-like [K09648; EC 3.4.21.-]
